One subsystem of Chaetoceros_gracilis (zimmermann-kogadeeva-group/Practical_Metabolic_modelling), a genome-scale metabolic model of Chaetoceros neogracilis: 3 reactions.
The model file names no subsystems; reactions are grouped by the subsystem or pathway that their identifiers have in BiGG, VMH, KEGG or MetaCyc, so a group may be only a fragment of its pathway.

1. glycine tRNA ligase
   ATP + Glycine + tRNA(Gly) => AMP + Diphosphate + Glycyl-tRNA(Gly)  (cytosol)

2. threonine tRNA ligase
   L-Threonine + ATP + tRNA(Thr) => AMP + Diphosphate + L-Threonyl-tRNA(Thr)  (cytosol)

3. phosphoserine phosphatase, EC 3.1.3.3
   O-Phospho-L-serine + H2O => L Serine + Phosphate  (cytosol)

Subsystem: Glycine serine and threonine metabolism